Organism: Anthoceros agrestis
Source: MapMan bin assignment (PLAZA 5.0)

SPC endoplasmic signal peptidase complex (4):
AagrBONN_evm.TU.Sc2ySwM_117.3950, AagrBONN_evm.TU.Sc2ySwM_228.5499, AagrBONN_evm.TU.Sc2ySwM_228.5500, AagrBONN_evm.TU.Sc2ySwM_362.1624

Site-1 protease (1):
AagrBONN_evm.TU.Sc2ySwM_344.4490

Site-2 protease (1):
AagrBONN_evm.TU.Sc2ySwM_368.2736

Signal peptidase (2):
AagrBONN_evm.TU.Sc2ySwM_344.4142, AagrBONN_evm.TU.Sc2ySwM_344.4990

Gamma secretase complex (4):
AagrBONN_evm.TU.Sc2ySwM_228.3612, AagrBONN_evm.TU.Sc2ySwM_344.2170, AagrBONN_evm.TU.Sc2ySwM_117.2181, AagrBONN_evm.TU.Sc2ySwM_344.570

MapMan bin: Protein modification > targeting peptide maturation > endomembrane system
Identifier: 18.11.1
Parent bin: Protein modification > targeting peptide maturation
Child terms with annotated genes: Protein modification > targeting peptide maturation > endomembrane system > SPC endoplasmic signal peptidase complex (4); Protein modification > targeting peptide maturation > endomembrane system > site-1 protease (S1P) (1); Protein modification > targeting peptide maturation > endomembrane system > site-2 protease (S2P) (1); Protein modification > targeting peptide maturation > endomembrane system > signal peptidase (SPP) (2); Protein modification > targeting peptide maturation > endomembrane system > gamma secretase complex (4)
